Chorismate biosynthesis in Halothiobacillus diazotrophicus

Class: Metabolic intermediate biosynthesis. Proteins placed by automatic annotation (unreviewed entries).

Sub-pathway: chorismate from D-erythrose 4-phosphate and phosphoenolpyruvate
Step 1 of 7: 3-deoxy-7-phosphoheptulonate synthase (EC 2.5.1.54). Genes: A9404_03430 (A0A191ZK40)
  D-erythrose 4-phosphate + phosphoenolpyruvate + H2O = 7-phospho-2-dehydro-3-deoxy-D-arabino-heptonate + phosphate [RHEA:14717]
Step 2 of 7: 3-dehydroquinate synthase (EC 4.2.3.4). Genes: aroB (A9404_07550, A0A191ZHD0)
  7-phospho-2-dehydro-3-deoxy-D-arabino-heptonate = 3-dehydroquinate + phosphate [RHEA:21968]
Step 3 of 7: 3-dehydroquinate dehydratase (EC 4.2.1.10). Genes: aroQ (A9404_04930, A0A191ZG24)
  3-dehydroquinate = 3-dehydroshikimate + H2O [RHEA:21096]
Step 4 of 7: shikimate dehydrogenase (NADP(+)) (EC 1.1.1.25). Genes: aroE (A9404_03760, A0A191ZFF6)
  shikimate + NADP(+) = 3-dehydroshikimate + NADPH + H(+) [RHEA:17737]
Step 5 of 7: shikimate kinase (EC 2.7.1.71). Genes: aroK (A9404_06785, A0A191ZGW4)
  shikimate + ATP = 3-phosphoshikimate + ADP + H(+) [RHEA:13121]
Step 6 of 7: 3-phosphoshikimate 1-carboxyvinyltransferase (EC 2.5.1.19). Genes: aroA (A9404_04645, A0A191ZFV0)
  3-phosphoshikimate + phosphoenolpyruvate = 5-O-(1-carboxyvinyl)-3-phosphoshikimate + phosphate [RHEA:21256]
Step 7 of 7: chorismate synthase (EC 4.2.3.5). Genes: aroC (A9404_12560, A0A191ZJK9)
  5-O-(1-carboxyvinyl)-3-phosphoshikimate = chorismate + phosphate [RHEA:21020]
